A KEGG organism pathway
Organism: Polistes fuscatus (common paper wasp) (Eukaryotes > Animals > Insects > Hymenoptera)
Genes are placed on KEGG's reference pathway by orthology. The organism may not use every step.

## Reaction sequence 1
1) Palmitoyl-CoA => 3-Dehydrosphinganine. Palmitoyl-CoA + L-Serine <=> 3-Dehydrosphinganine + CoA + CO2 (R01281, EC 2.3.1.50). Catalysed by serine palmitoyltransferase: lace (122514351), Spt-I (122519760).
2) 3-Dehydrosphinganine => Sphinganine. Sphinganine + NADP+ <=> 3-Dehydrosphinganine + NADPH + H+ (R02978, EC 1.1.1.102). Catalysed by 3-dehydrosphinganine reductase: Kdsr (122526337).
3) Sphinganine => Dihydroceramide. Acyl-CoA + Sphinganine <=> CoA + Dihydroceramide (R06517, EC 2.3.1.291). Catalysed by sphingoid base N-palmitoyltransferase: 122513576, 122513581, 122513582, 122515260, 122522526.
4) Dihydroceramide => N-Acylsphingosine. Dihydroceramide + 2 Ferrocytochrome b5 + Oxygen + 2 H+ <=> N-Acylsphingosine + 2 Ferricytochrome b5 + 2 H2O (R06519, EC 1.14.19.17). Catalysed by sphingolipid 4-desaturase/C4-monooxygenase: ifc (122524693).
5) N-Acylsphingosine => Sphingosine. N-Acylsphingosine + H2O <=> Fatty acid + Sphingosine (R01494, EC 3.5.1.23). Catalysed by alkaline ceramidase: bwa (122521918); neutral ceramidase: CDase (122516414).

## Further reactions
  Dihydroceramide => Sphinganine. Dihydroceramide + H2O <=> Fatty acid + Sphinganine (R06518, EC 3.5.1.23). Catalysed by neutral ceramidase: CDase.
  Phytoceramide => Phytosphingosine. Phytoceramide + H2O <=> Fatty acid + Phytosphingosine (R06528, EC 3.5.1.23). Catalysed by neutral ceramidase: CDase.
  N-Acylsphingosine <=> Sphingomyelin. N-Acylsphingosine + Phosphatidylcholine <=> Sphingomyelin + 1,2-Diacyl-sn-glycerol (R08969, EC 2.7.8.27). Catalysed by sphingomyelin synthase / ceramide phosphoethanolamine synthase / phosphatidylethanolamine phospholipase C: 122521242.
  N-Acylsphingosine => Ceramide phosphoethanolamine. Phosphatidylethanolamine + N-Acylsphingosine <=> Ceramide phosphoethanolamine + 1,2-Diacyl-sn-glycerol (R13541, EC 2.7.8.48). Catalysed by sphingomyelin synthase / ceramide phosphoethanolamine synthase / phosphatidylethanolamine phospholipase C: 122521242.
  Sphingosine => N-Acylsphingosine. Acyl-CoA + Sphingosine <=> CoA + N-Acylsphingosine (R01496, EC 2.3.1.291). Catalysed by sphingoid base N-palmitoyltransferase: 122513576, 122513581, 122513582, 122515260, 122522526.

The pathway described above: Sphingolipid metabolism - Polistes fuscatus (common paper wasp)
KEGG pathway pfuc00600
Class: Metabolism > Lipid metabolism

## Modules complete in this genome
  Sphingosine biosynthesis (M00099)
  Sphingosine degradation (M00100)
  Ceramide biosynthesis (M00094)
